Organism: Neotabrizicola shimadae N10, genome GCF_019623905.1 (Alphaproteobacteria); 2 of 11 orthologous groups of one pathway present.

- ThiE, Thiamine monophosphate synthase (COG0352; EC 2.5.1.3): JO391_RS13810 (WP_220661050.1, 206 aa)
- ThiN, Thiamine pyrophosphokinase (COG1564; EC 2.7.6.2): JO391_RS01615 (WP_259444787.1, 230 aa)
Not found in this genome: ThiC (COG0422), ThiD (COG0351), ThiS (COG2104), ThiI (COG0301), ThiG (COG2022), ThiH (COG1060), ThiL (COG0611), ThiM (COG2145), ThiR (COG1992)

Pathway or system: Thiamine biosynthesis.
